Organism: Hordeum vulgare
Source: MapMan bin assignment (PLAZA 5.0)

Genes assigned to this bin (4):
Horvu_MOREX_7H01G239400, Horvu_MOREX_1H01G516100, Horvu_MOREX_2H01G462100, Horvu_MOREX_6H01G454500

MapMan bin: Cell wall organisation > cellulose > cellulose modification > class-B endo-1,4-beta-glucanase
Identifier: 21.1.3.1
Parent bin: Cell wall organisation > cellulose > cellulose modification
